One subsystem of EMBL GEMs Amorphus coralli DSM 19760, a genome-scale metabolic model of Amorphus coralli DSM 19760: 14 reactions and 10 genes.
The model file names no subsystems; reactions are grouped by the subsystem or pathway that their identifiers have in BiGG, VMH, KEGG or MetaCyc, so a group may be only a fragment of its pathway.

1. 4-Coumarate:Coa Ligase (AMP-Forming), EC 6.2.1.12
   ATP + CoA + Trans 4 Hydroxycinnamate → AMP + Diphosphate + P coumaroyl CoA C30H38N7O18P3S1  (cytosol)
   Genes: WP_018700675.1

2. Enoyl CoA hydratasealdolase
   H2O + P coumaroyl CoA C30H38N7O18P3S1 → Acetyl-CoA + 4-Hydroxybenzaldehyde  (cytosol)
   Genes: WP_018701072.1

3. 4 hydroxybenzoate NADPHoxygen oxidoreductase  3 hydroxylating, EC 1.14.13.33
   4-Hydroxybenzoate + H+ + NADPH + O2 → H2O + NADP+ + 3,4-Dihydroxybenzoate  (cytosol)
   Genes: WP_018699828.1

4. Protocatechuate 3 4 dioxygenase, EC 1.13.11.3
   O2 + 3,4-Dihydroxybenzoate → 2 H+ + Cis,cis-Butadiene-1,2,4-tricarboxylate  (cytosol)
   Genes: WP_018699829.1 and WP_018699830.1

5. MUCCY kt, EC 5.5.1.2
   H+ + Cis,cis-Butadiene-1,2,4-tricarboxylate → 4-Carboxymuconolactone  (cytosol)
   Genes: WP_018700949.1

6. 4CMLCL kt, EC 4.1.1.44
   H+ + 4-Carboxymuconolactone → CO2 + 5-Oxo-4,5-dihydrofuran-2-acetate  (cytosol)
   Genes: WP_083923492.1

7. 3-oxoadipate enol-lactone hydrolase, EC 3.1.1.24
   H2O + 5-Oxo-4,5-dihydrofuran-2-acetate → H+ + 3-Oxoadipate  (cytosol)
   Genes: WP_018698137.1 or WP_018699827.1

8. 3-oxoadipate CoA-transferase, EC 2.8.3.6
   Succinyl-CoA + 3-Oxoadipate → 3-Oxoadipyl-CoA + Succinate  (cytosol)

9. Feruloyl coenzyme A synthetase  AMP forming, EC 6.2.1.12
   ATP + CoA + 3,4-Dihydroxy-trans-cinnamate → AMP + Diphosphate + Caffeoyl-CoA  (cytosol)
   Genes: WP_018700675.1

10. Enoyl CoA hydratasealdolase
   H2O + Caffeoyl-CoA → Acetyl-CoA + 3,4-dihydroxybenzaldehyde  (cytosol)
   Genes: WP_018701072.1

11. VNDH 3
   H2O + NAD+ + 3,4-dihydroxybenzaldehyde → 2 H+ + NADH + 3,4-Dihydroxybenzoate  (cytosol)
   Genes: WP_018698668.1

12. Feruloyl coenzyme A synthetase  AMP forming, EC 6.2.1.34
   ATP + CoA + Ferulate → AMP + Diphosphate + Feruloyl-CoA  (cytosol)
   Genes: WP_018700675.1

13. Enoyl coa hydratasealdolase, EC 4.1.2.41
   H2O + Feruloyl-CoA → Acetyl-CoA + Vanillin  (cytosol)
   Genes: WP_018701072.1

14. VanillinNAD oxidoreductase, EC 1.2.1.67
   H2O + NAD+ + Vanillin → 2 H+ + NADH + Vanillate  (cytosol)
   Genes: WP_018698668.1

Subsystem: Aromatic Compounds Degradation, B Ketoadipate pathway